# A6K5Y9
Organism: Rattus norvegicus (translated from human by orthology)
Evidence: text mining, prediction, high-throughput screens or automatic expansion of pathway diagrams; not curated as such by hand
Identifier: A6K5Y9

Text-mined or predicted regulation:
- Transcription factors without a cited paper, each regulates transcription of A6K5Y9: A0A8I5ZMQ8, E2f4, Egr1, Esr1, Ets1, Fos, Foxa1, Gata2, Gata3, Hnf4a, Prdm14, Tal1, Tfap2c [PAZAR, DoRothEA confidence D]